Organism: Oryza brachyantha
Source: MapMan bin assignment (PLAZA 5.0)

Subgroup 1 (2):
LOC102703595 OB01G44720

Subgroup 2 (3):
- LOC102715592 (external alternative NAD(P)H-ubiquinone oxidoreductase B1, mitochondrial)
- LOC102711886 (external alternative NAD(P)H-ubiquinone oxidoreductase B3, mitochondrial-like)
- LOC102712838 (external alternative NAD(P)H-ubiquinone oxidoreductase B2, mitochondrial-like)

Subgroup 3 (1):
OB06G16730

MapMan bin: Cellular respiration > oxidative phosphorylation > alternative NAD(P)H dehydrogenase activities > type-II NAD(P)H dehydrogenase activities
Identifier: 2.4.2.1
Parent bin: Cellular respiration > oxidative phosphorylation > alternative NAD(P)H dehydrogenase activities
Child terms with annotated genes: Cellular respiration > oxidative phosphorylation > alternative NAD(P)H dehydrogenase activities > type-II NAD(P)H dehydrogenase activities > NAD(P)H dehydrogenase (NDA) (2); Cellular respiration > oxidative phosphorylation > alternative NAD(P)H dehydrogenase activities > type-II NAD(P)H dehydrogenase activities > NAD(P)H dehydrogenase (NDB) (3); Cellular respiration > oxidative phosphorylation > alternative NAD(P)H dehydrogenase activities > type-II NAD(P)H dehydrogenase activities > NAD(P)H dehydrogenase (NDC) (1)
